A KEGG organism pathway
Organism: Carassius auratus (goldfish) (Eukaryotes > Animals > Fishes > Cypriniformes)
Derived from the reference map by orthology, which does not show that the pathway is active here.

[Genes]
- 113074573: 18S ribosomal RNA [K01979]
- 113074579: 18S ribosomal RNA [K01979]
- 113092076: 18S ribosomal RNA [K01979]
- 113052562: 5S ribosomal RNA [K01981]
- 113117955: 5S ribosomal RNA [K01981]
- 113074574: 28S ribosomal RNA [K01982]
- 113086139: 28S ribosomal RNA [K01982]
- 113092072: 28S ribosomal RNA [K01982]
- 113095718: 28S ribosomal RNA [K01982]
- 113096927: 28S ribosomal RNA [K01982]
- 113074572: 5.8S ribosomal RNA [K01986]
- 113092074: 5.8S ribosomal RNA [K01986]
- 113104074: 5.8S ribosomal RNA [K01986]
- mrpl10 (113111486): large subunit ribosomal protein L10 [K02864]
- 113107634: 60S ribosomal protein L10a [K02865]
- 113075548: 60S ribosomal protein L12 [K02870]
- 113095769: 60S ribosomal protein L13a-like isoform X1 [K02872]
- 113117388: 60S ribosomal protein L13a isoform X1 [K02872]
- mrpl15 (113074280): large subunit ribosomal protein L15 [K02876]
- mrpl16 (113044675): large subunit ribosomal protein L16 [K02878]
- 113059098: 39S ribosomal protein L17, mitochondrial-like [K02879]
- 113092933: 39S ribosomal protein L18, mitochondrial-like [K02881]
- mrpl2 (113056604): large subunit ribosomal protein L2 [K02886]
- 113088279: large subunit ribosomal protein L20 [K02887]
- mrpl20 (113102976): large subunit ribosomal protein L20 [K02887]
- mrpl21 (113106386): large subunit ribosomal protein L21 [K02888]
- mrpl22 (113038366): large subunit ribosomal protein L22 [K02890]
- 113096974: 60S ribosomal protein L22 [K02891]
- 113111088: 60S ribosomal protein L22-like [K02891]
- rpl23a (113038546): 60S ribosomal protein L23a [K02893]
- 113062200: large subunit ribosomal protein L24 [K02895]
- mrpl24 (113119967): large subunit ribosomal protein L24 [K02895]
- 113042966: probable ribosome biogenesis protein RLP24 [K02896]
- rpl26 (113113869): 60S ribosomal protein L26-like [K02898]
- 113111869: 39S ribosomal protein L27, mitochondrial-like [K02899]
- mrpl28 (113058338): large subunit ribosomal protein L28 [K02902]
- 113108605: 39S ribosomal protein L30, mitochondrial-like [K02907]
- mrpl32 (113115855): large subunit ribosomal protein L32 [K02911]
- mrpl34 (113045888): large subunit ribosomal protein L34 [K02914]
- mrpl35 (113117109): large subunit ribosomal protein L35 [K02916]
- 113061720: 60S ribosomal protein L35a [K02917]
- rpl35 (113038961): 60S ribosomal protein L35 [K02918]
- 113064418: 60S ribosomal protein L35-like [K02918]
- mrpl36 (113090811): large subunit ribosomal protein L36 [K02919]
- 113055574: 60S ribosomal protein L37a [K02921]
- 113111262: 60S ribosomal protein L37a isoform X1 [K02921]
- 113038937: 60S ribosomal protein L37 [K02922]
- 113039055: 60S ribosomal protein L37 [K02922]
- 113104119: 60S ribosomal protein L38 [K02923]
- 113042745: 60S ribosomal protein L3-like isoform X1 [K02925]
- 113047013: 60S ribosomal protein L3 [K02925]
- mrpl4 (113055035): large subunit ribosomal protein L4 [K02926]
- 113045246: ubiquitin isoform X1 [K02927]
- 113045247: ubiquitin-60S ribosomal protein L40 [K02927]
- 113111934: ubiquitin-60S ribosomal protein L40-like [K02927]
- 113052749: 60S ribosomal protein L6-like [K02934]
- rpl7a (113049961): 60S ribosomal protein L7a-like [K02936]
- 113075747: 60S ribosomal protein L7a [K02936]
- 113053126: 60S ribosomal protein L8-like isoform X1 [K02938]
- 113108513: 60S ribosomal protein L8 [K02938]
- mrpl9 (113119969): large subunit ribosomal protein L9 [K02939]
- rplp1 (113062551): 60S acidic ribosomal protein P1-like [K02942]
- 113119782: 60S acidic ribosomal protein P1-like [K02942]
- 113075571: 40S ribosomal protein S11 [K02949]
- 113097168: 40S ribosomal protein S11 [K02949]
- 113063968: 28S ribosomal protein S12, mitochondrial-like [K02950]
- 113105755: 40S ribosomal protein S13 [K02953]
- mrps14 (113046365): small subunit ribosomal protein S14 [K02954]
- mrps15 (113115992): small subunit ribosomal protein S15 [K02956]
- 113043310: 40S ribosomal protein S15a-like [K02957]
- 113046961: 40S ribosomal protein S15a [K02957]
- 113055136: small subunit ribosomal protein S15e [K02958]
- rps15 (113110741): small subunit ribosomal protein S15e [K02958]
- 113064199: 28S ribosomal protein S18c, mitochondrial-like [K02963]
- 113038992: 28S ribosomal protein S2, mitochondrial-like [K02967]
- 113051646: 40S ribosomal protein S20 [K02969]
- rps20 (113074272): 40S ribosomal protein S20 [K02969]
- rps24 (113096114): 40S ribosomal protein S24 isoform X1 [K02974]
- 113105108: 40S ribosomal protein S26-like [K02976]
- 113050948: ubiquitin-40S ribosomal protein S27a [K02977]
- rps27a (113090443): ubiquitin-40S ribosomal protein S27a [K02977]
- 113062228: 40S ribosomal protein S27-like [K02978]
- 113046648: 40S ribosomal protein S2 [K02981]
- 113052139: 40S ribosomal protein S2-like [K02981]
- 113054338: ubiquitin-like protein FUBI [K02983]
- 113076137: ubiquitin-like protein FUBI [K02983]
- 113077125: ubiquitin-like protein FUBI [K02983]
- 113094161: ubiquitin-like protein FUBI [K02983]
- faub (113109816): ubiquitin-like protein FUBI [K02983]
- 113076747: 40S ribosomal protein S3 [K02985]
- 113077108: 40S ribosomal protein S3-like [K02985]
- rps3 (113118111): 40S ribosomal protein S3-like [K02985]
- 113051385: 40S ribosomal protein S4, X isoform [K02987]
- mrps5 (113117146): small subunit ribosomal protein S5 [K02988]
- mrps6 (113057281): small subunit ribosomal protein S6 [K02990]
- 113098229: small subunit ribosomal protein S6e [K02991]
- rps6 (113109888): small subunit ribosomal protein S6e [K02991]
- 113107108: 40S ribosomal protein S8-like [K02995]
- 113050758: 28S ribosomal protein S9, mitochondrial-like [K02996]
- 113057672: guanine nucleotide-binding protein subunit beta-2-like 1 [K14753]
- 113064457: guanine nucleotide-binding protein subunit beta-2-like 1 [K14753]
- 113113717: guanine nucleotide-binding protein subunit beta-2-like 1 [K14753]
- mrpl58 (113112004): peptidyl-tRNA hydrolase ICT1, mitochondrial [K15033; EC 3.1.1.29]
- mrps18b (113091450): small subunit ribosomal protein S18b, mitochondrial [K16174]
- aurkaip1 (113041464): aurora kinase A-interacting protein-like isoform X1 [K16830]
- 113065471: aurora kinase A-interacting protein-like [K16830]
- 113065624: aurora kinase A-interacting protein-like [K16830]
- mrps22 (113115351): 28S ribosomal protein S22, mitochondrial-like [K17401]
- 113054668: 28S ribosomal protein S24, mitochondrial-like [K17403]
- mrps25 (113107879): small subunit ribosomal protein S25 [K17404]
- 113057041: 28S ribosomal protein S26, mitochondrial-like [K17405]
- 113112910: 28S ribosomal protein S26, mitochondrial-like [K17405]
- mrps28 (113065141): small subunit ribosomal protein S28 [K17407]
- dap3 (113116330): 28S ribosomal protein S29, mitochondrial [K17408]
- mrps30 (113049651): small subunit ribosomal protein S30 [K17409]
- 113079089: 28S ribosomal protein S33, mitochondrial-like [K17411]
- mrps34 (113046903): small subunit ribosomal protein S34 [K17412]
- 113069859: 28S ribosomal protein S36, mitochondrial-like [K17414]
- kgd4 (113107090): 28S ribosomal protein S36, mitochondrial-like [K17414]
- mrpl37 (113045657): large subunit ribosomal protein L37 [K17418]
- 113111367: 39S ribosomal protein L38, mitochondrial-like [K17419]
- mrpl39 (113082031): large subunit ribosomal protein L39 [K17420]
- mrpl41 (113049875): large subunit ribosomal protein L41 [K17422]
- 113055938: 39S ribosomal protein L43, mitochondrial-like [K17424]
- 113063737: 39S ribosomal protein L43, mitochondrial-like [K17424]
- 113111632: 39S ribosomal protein L43, mitochondrial-like [K17424]
- mrpl47 (113099517): large subunit ribosomal protein L47 [K17428]
- mrpl48 (113054372): large subunit ribosomal protein L48 [K17429]
- mrpl51 (113060055): large subunit ribosomal protein L51 [K17432]
- mrpl52 (113105711): large subunit ribosomal protein L52 [K17433]
- 113040147: 39S ribosomal protein L54, mitochondrial-like [K17435]
- ptcd3 (113113494): pentatricopeptide repeat domain-containing protein 3, mitochondrial isoform X1 [K17659]

This pathway is Ribosome - Carassius auratus (goldfish).
KEGG pathway caua03010
Class: Genetic Information Processing > Translation
